ADP-L-glycero-beta-D-manno-heptose biosynthesis in Chitinophaga cymbidii

Class: Nucleotide-sugar biosynthesis. Proteins placed by automatic annotation (unreviewed entries).

Sub-pathway: ADP-L-glycero-beta-D-manno-heptose from D-glycero-beta-D-manno-heptose 7-phosphate
Step 1 of 4: D-glycero-beta-D-manno-heptose-7-phosphate kinase (EC 2.7.1.167); D-glycero-beta-D-manno-heptose 1-phosphate adenylyltransferase (EC 2.7.7.70). Genes: hldE (CCY01nite_24530, A0A512RKF1)
  D-glycero-beta-D-manno-heptose 7-phosphate + ATP = D-glycero-beta-D-manno-heptose 1,7-bisphosphate + ADP + H(+) [RHEA:27473]
  D-glycero-beta-D-manno-heptose 1-phosphate + ATP + H(+) = ADP-D-glycero-beta-D-manno-heptose + diphosphate [RHEA:27465]
